Carbohydrate-active enzymes of one genome, by CAZy family (locus or protein name [GenBank protein]).
Glycoside Hydrolases (GH) in 15 proteins; GlycosylTransferases (GT) in 48 proteins; Carbohydrate Esterases (CE) in 2 proteins; Carbohydrate-Binding Modules (CBM) in 4 proteins

GH13 (1): OZ656_13375 [XHT83767.1]
GH23 (3): OZ656_10190 [XHT83185.1]; OZ656_14805 [XHT84042.1]; OZ656_12840 (MltF) [XHT83668.1]
GH24 (1): OZ656_06060 [XHT86200.1]
GH57 (1): OZ656_10620 [XHT83268.1]
GH73 (1): OZ656_11660 (FlgJ) [XHT83457.1]
GH77 (1): OZ656_10625 (MalQ) [XHT83269.1]
GH84 (1): OZ656_17970 [XHT84648.1]
GH103 (1): OZ656_18610 [XHT84771.1]
GH166+CE21 (1): OZ656_08205 [XHT86605.1]
GH186 (1): OZ656_09395 [XHT86822.1]
GHnc (2): OZ656_14730 [XHT84027.1]; OZ656_13760 [XHT83841.1]
GT2 (15): OZ656_09550 [XHT86852.1]; OZ656_09470 [XHT86836.1]; OZ656_05785 [XHT86147.1]; OZ656_13520 [XHT83796.1]; OZ656_16670 [XHT84406.1]; OZ656_01120 [XHT85280.1]; OZ656_13575 [XHT83806.1]; OZ656_03710 [XHT85751.1]; OZ656_09405 (MdoH) [XHT86824.1]; OZ656_09555 [XHT86853.1]; OZ656_15015 [XHT84082.1]; OZ656_01100 [XHT85276.1]; OZ656_13440 (fragment) [XHT83780.1]; OZ656_09510 [XHT86844.1]; OZ656_11830 [XHT83488.1]
GT4 (16): OZ656_03655 (fragment) [XHT85740.1]; OZ656_09500 [XHT86842.1]; OZ656_03745 [XHT85758.1]; OZ656_09515 [XHT86845.1]; OZ656_03750 [XHT85759.1]; OZ656_10555 (SenB) [XHT83255.1]; OZ656_15470 [XHT84172.1]; OZ656_06940 [XHT86363.1]; OZ656_09480 [XHT86838.1]; OZ656_09530 [XHT86848.1]; OZ656_09495 [XHT86841.1]; OZ656_09365 [XHT86816.1]; OZ656_08230 (PelF) [XHT86610.1]; OZ656_03720 [XHT85753.1]; OZ656_18770 [XHT84802.1]; OZ656_03715 [XHT85752.1]
GT5 (1): OZ656_10605 (GlgA) [XHT83265.1]
GT9 (2): OZ656_03685 [XHT85746.1]; OZ656_03705 (WaaF) [XHT85750.1]
GT19 (1): OZ656_13195 (LpxB) [XHT83734.1]
GT28 (1): OZ656_04345 (MurG) [XHT85871.1]
GT30 (1): OZ656_03765 (WaaA) [XHT85762.1]
GT35 (2): OZ656_10600 (GlgP) [XHT83264.1]; OZ656_10640 (GlgP) (fragment) [XHT83272.1]
GT51 (3): OZ656_15060 (MtgA) [XHT84091.1]; OZ656_03885 [XHT85786.1]; OZ656_03185 (MrcB) [XHT85661.1]
GT81 (1): OZ656_13380 [XHT83768.1]
GT119 (2): OZ656_04550 (RodA) [XHT85910.1]; OZ656_04340 (FtsW) [XHT85870.1]
GT121 (1): OZ656_03660 [XHT85741.1]
GTnc (2): OZ656_09570 [XHT86856.1]; OZ656_13605 (PseG) [XHT83811.1]
CE11 (1): OZ656_04375 (LpxC) [XHT85876.1]
CBM50 (3): OZ656_12600 [XHT83626.1]; OZ656_14165 [XHT83916.1]; OZ656_00170 [XHT85095.1]
CBMnc+GH13 (1): OZ656_10610 (GlgB) [XHT83266.1]

Together, these records describe Marinobacter sp. LM1.